RNA processing > pre-mRNA splicing > U2-type-intron-specific major spliceosome > U2 small nuclear ribonucleoprotein particle (snRNP) > splicing factor 3B complex > component SF3B6
Coffea canephora, MapMan bin assignment (PLAZA 5.0)

Identifier: 16.2.1.2.4.6
Parent bin: RNA processing > pre-mRNA splicing > U2-type-intron-specific major spliceosome > U2 small nuclear ribonucleoprotein particle (snRNP) > splicing factor 3B complex

Genes assigned to this bin (1):
- Cc03_g11600
